One subsystem of EMBL GEMs Streptomyces albidoflavus NRRL B 1271, a genome-scale metabolic model of Streptomyces albidoflavus NRRL B 1271: 17 reactions and 17 genes.
The model file names no subsystems; reactions are grouped by the subsystem or pathway that their identifiers have in BiGG, VMH, KEGG or MetaCyc, so a group may be only a fragment of its pathway.

reaction | equation | compartment | EC | gene rule | PMID
Allantoate amidinohydrolase  reversible | Allantoate + H2O ⇌ (-)-Ureidoglycolate + Urea | cytosol | 3.5.3.4 | OG330_RS10860 or WP_030308884.1 | -
Phosphoribosylpyrophosphate synthetase | ATP + Alpha-D-Ribose 5-phosphate ⇌ AMP + H+ + 5-Phospho-alpha-D-ribose 1-diphosphate | cytosol | 2.7.6.1 | OG330_RS11345 | -
ATP phosphoribosyltransferase | ATP + 5-Phospho-alpha-D-ribose 1-diphosphate → Diphosphate + 1-(5-Phosphoribosyl)-ATP | cytosol | 2.4.2.17 | hisG | -
Phosphoribosyl-ATP pyrophosphatase | H2O + 1-(5-Phosphoribosyl)-ATP → H+ + Diphosphate + 1-(5-Phosphoribosyl)-AMP | cytosol | 3.6.1.31 | OG330_RS28170 | -
Phosphoribosyl-AMP cyclohydrolase | H2O + 1-(5-Phosphoribosyl)-AMP → 1-(5-Phosphoribosyl)-5-[(5-phosphoribosylamino)methylideneamino]imidazole-4-carboxamide | cytosol | 3.5.4.19 | WP_008408746.1 | -
1-(5-phosphoribosyl)-5-[(5-phosphoribosylamino)methylideneamino)imidazole-4-carboxamide isomerase | 1-(5-Phosphoribosyl)-5-[(5-phosphoribosylamino)methylideneamino]imidazole-4-carboxamide ⇌ 5-[(5-phospho-1-deoxyribulos-1-ylamino)methylideneamino]-1-(5-phosphoribosyl)imidazole-4-carboxamide | cytosol | 5.3.1.16 | priA | -
Imidazole-glycerol-3-phosphate synthase | L-Glutamine + 5-[(5-phospho-1-deoxyribulos-1-ylamino)methylideneamino]-1-(5-phosphoribosyl)imidazole-4-carboxamide → 5-Amino-1-(5-Phospho-D-ribosyl)imidazole-4-carboxamide + D-erythro-1-(Imidazol-4-yl)glycerol 3-phosphate + L-Glutamate + H+ | cytosol | 4.1.3.- | hisF | -
Imidazoleglycerol-phosphate dehydratase | D-erythro-1-(Imidazol-4-yl)glycerol 3-phosphate → H2O + 3-(Imidazol-4-yl)-2-oxopropyl phosphate | cytosol | 4.2.1.19 | hisB | -
Histidinol-phosphate transaminase | L-Glutamate + 3-(Imidazol-4-yl)-2-oxopropyl phosphate → 2-Oxoglutarate + L-Histidinol phosphate | cytosol | 2.6.1.9 | hisC or WP_030308429.1 or OG330_RS25250 | -
Histidinol-phosphatase | H2O + L-Histidinol phosphate → L-Histidinol + Phosphate | cytosol | 3.1.3.15 | - | -
Histidinol dehydrogenase | H2O + L-Histidinol + 2 NAD+ → 3 H+ + L-Histidine + 2 NADH | cytosol | 1.1.1.23 | hisD | -
Histidase r | L-Histidine → Ammonium + Urocanate | cytosol | 4.3.1.3 | hutH | -
Urocanase | H2O + Urocanate → 4-Imidazolone-5-propanoate | cytosol | 4.2.1.49 | WP_003949747.1 | -
Imidazolonepropionase | H2O + 4-Imidazolone-5-propanoate → H+ + N-Formimidoyl-L-glutamate | cytosol | 3.5.2.7 | WP_051720700.1 | -
Formimidoylglutamase | H+ + H2O + N-Formimidoyl-L-glutamate → L-Glutamate + Formamide | cytosol | 3.5.3.8 | - | -
FORGLUIH | 2 H+ + H2O + N-Formimidoyl-L-glutamate → Ammonia + N-Formyl-L-glutamate | cytosol | 3.5.3.13 | WP_003950384.1 | -
N-Formyl-L-glutamate amidohydrolase | H2O + N-Formyl-L-glutamate → Formate + L-Glutamate + 2 H+ | cytosol | 3.5.1.68 | - | -

Genes: OG330_RS10860, WP_030308884.1, hisG, WP_003950384.1, hutH, hisD, hisC, WP_030308429.1, OG330_RS25250, hisF, hisB, WP_051720700.1, WP_008408746.1, OG330_RS28170, priA, OG330_RS11345, WP_003949747.1

Subsystem: Histidine metabolism